Ubiquinone and other terpenoid-quinone biosynthesis - Aeoliella mucimassa
KEGG pathway amuc00130
Organism: Aeoliella mucimassa (Prokaryotes > Bacteria > Planctomycetota > Aeoliella)
The steps and any description are KEGG's general ones. This genome's genes are matched to them by orthology.
Only part of this genome's gene assignments is listed here.
Class: Metabolism > Metabolism of cofactors and vitamins

Menaquinone biosynthesis, modified futalosine pathway (module M00931, partly present):
Step 1: Chorismate => 3-[(1-Carboxyvinyl)oxy]benzoate. Chorismate <=> 3-[(1-Carboxyvinyl)oxy]benzoate + H2O (R10666, EC 4.2.1.151). Catalysed by chorismate dehydratase: mqnA (Pan181_26770).
Step 2: 3-[(1-Carboxyvinyl)oxy]benzoate => 6-Amino-6-deoxyfutalosine. S-Adenosyl-L-methionine + 3-[(1-Carboxyvinyl)oxy]benzoate + H2O <=> 6-Amino-6-deoxyfutalosine + L-Methionine + HCO3- (R10667, EC 2.5.1.120). Catalysed by aminodeoxyfutalosine synthase: mqnE_1 (Pan181_05860).
Step 3: 6-Amino-6-deoxyfutalosine => Dehypoxanthine futalosine. Reaction R10668.
Step 4: Dehypoxanthine futalosine => Cyclic dehypoxanthine futalosine. Dehypoxanthine futalosine + S-Adenosyl-L-methionine <=> Cyclic dehypoxanthine futalosine + 5'-Deoxyadenosine + L-Methionine (R08588, EC 1.21.98.1). Catalysed by cyclic dehypoxanthinyl futalosine synthase: mqnE_2 (Pan181_26780).
Step 5: Cyclic dehypoxanthine futalosine => 1,4-Dihydroxy-6-naphthoate. Cyclic dehypoxanthine futalosine <=> 1,4-Dihydroxy-6-naphthoate + Glycerone (R08589, EC 4.1.99.29). Catalysed by 5,8-dihydroxy-2-naphthoate synthase: mqnD (Pan181_38450).

Further reactions:
* 4-Hydroxybenzoate + all-trans-Polyprenyl diphosphate => 4-Hydroxy-3-polyprenylbenzoate. all-trans-Polyprenyl diphosphate + 4-Hydroxybenzoate <=> 4-Hydroxy-3-polyprenylbenzoate + Diphosphate (R05000, EC 2.5.1.39). Catalysed by 4-hydroxybenzoate polyprenyltransferase: ubiA (Pan181_05930).
* 2-Methoxy-6-all-trans-polyprenyl-1,4-benzoquinol => 5-Methoxy-2-methyl-3-(all-trans-polyprenyl)benzene-1,4-diol. S-Adenosyl-L-methionine + 2-Methoxy-6-all-trans-polyprenyl-1,4-benzoquinol <=> S-Adenosyl-L-homocysteine + 5-Methoxy-2-methyl-3-(all-trans-polyprenyl)benzene-1,4-diol (R09737, EC 2.1.1.201). Catalysed by demethylmenaquinone methyltransferase / 2-methoxy-6-polyprenyl-1,4-benzoquinol methylase: ubiE_1 (Pan181_05960).
* Demethylmenaquinol => Menaquinol. Demethylmenaquinol + S-Adenosyl-L-methionine <=> Menaquinol + S-Adenosyl-L-homocysteine (R09736, EC 2.1.1.163). Catalysed by demethylmenaquinone methyltransferase / 2-methoxy-6-polyprenyl-1,4-benzoquinol methylase: ubiE_1.
* 4-Hydroxy-3-polyprenylbenzoate => 2-Polyprenylphenol. 2-Polyprenylphenol + CO2 <=> 4-Hydroxy-3-polyprenylbenzoate (R04985, EC 4.1.1.98). Catalysed by 4-hydroxy-3-polyprenylbenzoate decarboxylase: Pan181_44470.
* 2-Polyprenyl-6-methoxy-1,4-benzoquinone + S-Adenosyl-L-methionine <=> 2-Polyprenyl-3-methyl-6-methoxy-1,4-benzoquinone + S-Adenosyl-L-homocysteine (R08774). Catalysed by demethylmenaquinone methyltransferase / 2-methoxy-6-polyprenyl-1,4-benzoquinol methylase: ubiE_1.
